Cysteine biosynthesis in Haloferax volcanii DS2

Genome GCF_000025685.1 (Euryarchaeota); 4 of 8 orthologous groups present.

- CysH, Phosphoadenylyl sulfate (PAPS) reductase (COG0175; EC 1.8.4.8): HVO_RS09880 (WP_004043859.1, 325 aa)
  [thioredoxin]-disulfide + sulfite + adenosine 3',5'-bisphosphate + 2 H(+) = [thioredoxin]-dithiol + 3'-phosphoadenylyl sulfate
- CysI, Sulfite reductase beta subunit (hemoprotein) (COG0155; EC 1.8.1.2): HVO_RS13290 (WP_004041668.1, 592 aa)
  hydrogen sulfide + 3 NADP(+) + 3 H2O = sulfite + 3 NADPH + 4 H(+)
- CysE, Serine acetyltransferase (COG1045; EC 2.3.1.30): HVO_RS14325 (WP_004041887.1, 287 aa)
  L-serine + acetyl-CoA = O-acetyl-L-serine + CoA
- CysK, Cysteine synthase (COG0031; EC 2.5.1.47): HVO_RS11645 (WP_004043496.1, 326 aa), HVO_RS12650 (WP_004041545.1, 306 aa)
  O-acetyl-L-serine + hydrogen sulfide = L-cysteine + acetate
Not found in this genome: CysN (COG2895), MET3 (COG2046), CysC (COG0529), CysJ (COG0369)
